# Peaxi162Scf00882g00021 targets (part 1 of 2)

Organism: Petunia axillaris
Source: PlantRegMap
Method: promoter scan with the factor's binding motif, no further support

Genes with the motif in their promoter (1327):
Peaxi162Scf00000g00676, Peaxi162Scf00000g00741, Peaxi162Scf00000g00812, Peaxi162Scf00000g02515, Peaxi162Scf00001g00004, Peaxi162Scf00001g00026, Peaxi162Scf00001g00054, Peaxi162Scf00001g00123, Peaxi162Scf00001g00252, Peaxi162Scf00001g00402, Peaxi162Scf00001g00429, Peaxi162Scf00001g00452, Peaxi162Scf00001g01810, Peaxi162Scf00001g03224, Peaxi162Scf00001g34002, Peaxi162Scf00002g00092, Peaxi162Scf00002g00093, Peaxi162Scf00002g00516, Peaxi162Scf00002g00815, Peaxi162Scf00002g00818, Peaxi162Scf00002g02715, Peaxi162Scf00002g03614, Peaxi162Scf00003g00110, Peaxi162Scf00003g00145, Peaxi162Scf00003g00149,
Peaxi162Scf00003g00267, Peaxi162Scf00003g00316, Peaxi162Scf00003g00415, Peaxi162Scf00003g00428, Peaxi162Scf00003g00489, Peaxi162Scf00003g00813, Peaxi162Scf00003g01343, Peaxi162Scf00003g02043, Peaxi162Scf00003g02445, Peaxi162Scf00003g02634, Peaxi162Scf00003g03027, Peaxi162Scf00003g03237, Peaxi162Scf00003g03238, Peaxi162Scf00003g03239, Peaxi162Scf00003g04832, Peaxi162Scf00003g05120, Peaxi162Scf00003g05235, Peaxi162Scf00003g05316, Peaxi162Scf00003g05358, Peaxi162Scf00003g05382, Peaxi162Scf00003g05391, Peaxi162Scf00003t00282, Peaxi162Scf00004g00092, Peaxi162Scf00004g00237, Peaxi162Scf00004g00318,
Peaxi162Scf00004g02316, Peaxi162Scf00004g02410, Peaxi162Scf00004g02916, Peaxi162Scf00004g04520, Peaxi162Scf00005g00006, Peaxi162Scf00005g02811, Peaxi162Scf00005g04713, Peaxi162Scf00005g05112, Peaxi162Scf00006g00507, Peaxi162Scf00006g01510, Peaxi162Scf00007g00023, Peaxi162Scf00007g00237, Peaxi162Scf00007g00811, Peaxi162Scf00007g01226, Peaxi162Scf00007g01230, Peaxi162Scf00007g02848, Peaxi162Scf00007g02858, Peaxi162Scf00007t00171, Peaxi162Scf00008g00438, Peaxi162Scf00008g03911, Peaxi162Scf00009g02317, Peaxi162Scf00010g00344, Peaxi162Scf00010g00517, Peaxi162Scf00011g00014, Peaxi162Scf00011g00138,
Peaxi162Scf00011g00188, Peaxi162Scf00011g00271, Peaxi162Scf00011g00359, Peaxi162Scf00011g00432, Peaxi162Scf00011g00742, Peaxi162Scf00011g00941, Peaxi162Scf00011g01123, Peaxi162Scf00011g01125, Peaxi162Scf00011g01628, Peaxi162Scf00012g01814, Peaxi162Scf00012g01926, Peaxi162Scf00012g03011, Peaxi162Scf00013g00007, Peaxi162Scf00013g00028, Peaxi162Scf00013g00069, Peaxi162Scf00013g00122, Peaxi162Scf00013g00432, Peaxi162Scf00013g00627, Peaxi162Scf00013g00937, Peaxi162Scf00013t00341, Peaxi162Scf00014g00091, Peaxi162Scf00015g00072, Peaxi162Scf00015g00128, Peaxi162Scf00015g00145, Peaxi162Scf00015g00268,
Peaxi162Scf00015g00638, Peaxi162Scf00015g00639, Peaxi162Scf00015g00942, Peaxi162Scf00015g02110, Peaxi162Scf00015g02216, Peaxi162Scf00015g02410, Peaxi162Scf00015g02513, Peaxi162Scf00015g02810, Peaxi162Scf00016g00034, Peaxi162Scf00016g00114, Peaxi162Scf00016g00211, Peaxi162Scf00016g00288, Peaxi162Scf00016g00424, Peaxi162Scf00016g00435, Peaxi162Scf00016g00732, Peaxi162Scf00016g00739, Peaxi162Scf00016g00829, Peaxi162Scf00016g00832, Peaxi162Scf00016g02249, Peaxi162Scf00016g02336, Peaxi162Scf00016g02533, Peaxi162Scf00016g02737, Peaxi162Scf00016g02810, Peaxi162Scf00016g03456, Peaxi162Scf00016g10154,
Peaxi162Scf00017g00227, Peaxi162Scf00017g00614, Peaxi162Scf00017g01720, Peaxi162Scf00017g02122, Peaxi162Scf00017g02226, Peaxi162Scf00017g02823, Peaxi162Scf00017g02914, Peaxi162Scf00017g03040, Peaxi162Scf00017g03286, Peaxi162Scf00019g00033, Peaxi162Scf00019g00184, Peaxi162Scf00020g00025, Peaxi162Scf00020g00731, Peaxi162Scf00020g01022, Peaxi162Scf00020g01226, Peaxi162Scf00020g01526, Peaxi162Scf00020g02024, Peaxi162Scf00020g02131, Peaxi162Scf00020g02235, Peaxi162Scf00021g00046, Peaxi162Scf00021g00205, Peaxi162Scf00021g00238, Peaxi162Scf00021g00524, Peaxi162Scf00021g01312, Peaxi162Scf00021g01518,
Peaxi162Scf00023g02531, Peaxi162Scf00024g01424, Peaxi162Scf00024g01711, Peaxi162Scf00025g00263, Peaxi162Scf00025g02432, Peaxi162Scf00025g02825, Peaxi162Scf00026g00187, Peaxi162Scf00026g00915, Peaxi162Scf00026g03113, Peaxi162Scf00026t00221, Peaxi162Scf00027g00021, Peaxi162Scf00027g00138, Peaxi162Scf00027g02110, Peaxi162Scf00027g02615, Peaxi162Scf00028g00124, Peaxi162Scf00028g00415, Peaxi162Scf00028g00419, Peaxi162Scf00029g00012, Peaxi162Scf00031g00232, Peaxi162Scf00031g00297, Peaxi162Scf00032g00077, Peaxi162Scf00032g00215, Peaxi162Scf00032g00413, Peaxi162Scf00033g00251, Peaxi162Scf00033g00307,
Peaxi162Scf00033g01611, Peaxi162Scf00036g00125, Peaxi162Scf00036g00222, Peaxi162Scf00036g00321, Peaxi162Scf00036g00710, Peaxi162Scf00036g01918, Peaxi162Scf00036g02124, Peaxi162Scf00037g00191, Peaxi162Scf00037g00924, Peaxi162Scf00037g00925, Peaxi162Scf00037g01417, Peaxi162Scf00037g01816, Peaxi162Scf00038g00014, Peaxi162Scf00038g00131, Peaxi162Scf00038g00222, Peaxi162Scf00038g00247, Peaxi162Scf00038g00519, Peaxi162Scf00038g00918, Peaxi162Scf00038g01028, Peaxi162Scf00038g01142, Peaxi162Scf00038g01151, Peaxi162Scf00038g01234, Peaxi162Scf00038g01322, Peaxi162Scf00038g01518, Peaxi162Scf00038g01525,
Peaxi162Scf00038g01941, Peaxi162Scf00038g01951, Peaxi162Scf00038g02329, Peaxi162Scf00038g02414, Peaxi162Scf00038g02520, Peaxi162Scf00038g02535, Peaxi162Scf00038g02644, Peaxi162Scf00039g00093, Peaxi162Scf00039g00141, Peaxi162Scf00039g00429, Peaxi162Scf00039g01122, Peaxi162Scf00041g00434, Peaxi162Scf00041g01737, Peaxi162Scf00042g01217, Peaxi162Scf00043g00132, Peaxi162Scf00045g00031, Peaxi162Scf00045g00131, Peaxi162Scf00045g00722, Peaxi162Scf00045g00729, Peaxi162Scf00045g01323, Peaxi162Scf00045g01447, Peaxi162Scf00045g01524, Peaxi162Scf00045g01824, Peaxi162Scf00045g01932, Peaxi162Scf00045g01945,
Peaxi162Scf00045g02114, Peaxi162Scf00047g00342, Peaxi162Scf00047g01312, Peaxi162Scf00047g01927, Peaxi162Scf00047g02035, Peaxi162Scf00047g02135, Peaxi162Scf00048g00166, Peaxi162Scf00048g00194, Peaxi162Scf00048g00195, Peaxi162Scf00049g00075, Peaxi162Scf00049g00077, Peaxi162Scf00049g00231, Peaxi162Scf00049g02410, Peaxi162Scf00049g02514, Peaxi162Scf00050g00628, Peaxi162Scf00050g01111, Peaxi162Scf00051g00105, Peaxi162Scf00051g00621, Peaxi162Scf00055g00164, Peaxi162Scf00055t00061, Peaxi162Scf00056g00015, Peaxi162Scf00056g00316, Peaxi162Scf00057g00209, Peaxi162Scf00057g00229, Peaxi162Scf00057g02231,
Peaxi162Scf00057g02525, Peaxi162Scf00059g00919, Peaxi162Scf00060g00082, Peaxi162Scf00060g00124, Peaxi162Scf00060g00176, Peaxi162Scf00060g00711, Peaxi162Scf00062g00138, Peaxi162Scf00062g00201, Peaxi162Scf00063g00121, Peaxi162Scf00064g00017, Peaxi162Scf00064g00056, Peaxi162Scf00064g00099, Peaxi162Scf00064g00130, Peaxi162Scf00064g00324, Peaxi162Scf00064g00629, Peaxi162Scf00064g00911, Peaxi162Scf00064g01327, Peaxi162Scf00065g00099, Peaxi162Scf00065g01031, Peaxi162Scf00065g01430, Peaxi162Scf00066g00072, Peaxi162Scf00066g00134, Peaxi162Scf00066g00427, Peaxi162Scf00066g00613, Peaxi162Scf00066g01315,
Peaxi162Scf00066g01414, Peaxi162Scf00067g00313, Peaxi162Scf00067g01926, Peaxi162Scf00068g01814, Peaxi162Scf00068g02117, Peaxi162Scf00068g02311, Peaxi162Scf00068g02417, Peaxi162Scf00069g00117, Peaxi162Scf00071g00088, Peaxi162Scf00071g00429, Peaxi162Scf00071g00541, Peaxi162Scf00072g00064, Peaxi162Scf00072g01015, Peaxi162Scf00073g00132, Peaxi162Scf00073g00173, Peaxi162Scf00073g01724, Peaxi162Scf00073g02032, Peaxi162Scf00074g00026, Peaxi162Scf00074g00056, Peaxi162Scf00074g00117, Peaxi162Scf00074g00146, Peaxi162Scf00074g00363, Peaxi162Scf00074g00547, Peaxi162Scf00074g00633, Peaxi162Scf00074g00636,
Peaxi162Scf00074g01024, Peaxi162Scf00074g01028, Peaxi162Scf00074g01135, Peaxi162Scf00074g01720, Peaxi162Scf00074g01735, Peaxi162Scf00074g01737, Peaxi162Scf00074g10019, Peaxi162Scf00075g00120, Peaxi162Scf00075g00125, Peaxi162Scf00075g01235, Peaxi162Scf00075g01713, Peaxi162Scf00076g00232, Peaxi162Scf00076g00331, Peaxi162Scf00076g00915, Peaxi162Scf00076g00920, Peaxi162Scf00076g01048, Peaxi162Scf00078g00352, Peaxi162Scf00078g00824, Peaxi162Scf00078g01021, Peaxi162Scf00078g01232, Peaxi162Scf00078g01329, Peaxi162Scf00079g00194, Peaxi162Scf00080g01212, Peaxi162Scf00081g01321, Peaxi162Scf00081g01710,
Peaxi162Scf00082g01311, Peaxi162Scf00082g10217, Peaxi162Scf00083g00716, Peaxi162Scf00083g01124, Peaxi162Scf00084g00314, Peaxi162Scf00084g00613, Peaxi162Scf00084g00915, Peaxi162Scf00085g00045, Peaxi162Scf00086g00432, Peaxi162Scf00087g00128, Peaxi162Scf00088g00077, Peaxi162Scf00088g00125, Peaxi162Scf00088g01023, Peaxi162Scf00089g00119, Peaxi162Scf00089g00242, Peaxi162Scf00089g00334, Peaxi162Scf00089g00723, Peaxi162Scf00089g00842, Peaxi162Scf00089g00935, Peaxi162Scf00089g01026, Peaxi162Scf00089g01132, Peaxi162Scf00089g01530, Peaxi162Scf00089g01810, Peaxi162Scf00089g01844, Peaxi162Scf00090g02114,
Peaxi162Scf00091g00063, Peaxi162Scf00091g00621, Peaxi162Scf00091g00720, Peaxi162Scf00092g00336, Peaxi162Scf00092g00337, Peaxi162Scf00092g01013, Peaxi162Scf00092g01019, Peaxi162Scf00092g01118, Peaxi162Scf00094g00116, Peaxi162Scf00094g01120, Peaxi162Scf00094g01715, Peaxi162Scf00094g01810, Peaxi162Scf00095g00413, Peaxi162Scf00095g00912, Peaxi162Scf00096g00084, Peaxi162Scf00096g01526, Peaxi162Scf00097g00610, Peaxi162Scf00097g02011, Peaxi162Scf00099g00191, Peaxi162Scf00100g00724, Peaxi162Scf00101g01522, Peaxi162Scf00102g00086, Peaxi162Scf00102g00927, Peaxi162Scf00102g01140, Peaxi162Scf00102g01343,
Peaxi162Scf00102g01432, Peaxi162Scf00102g01512, Peaxi162Scf00103g00144, Peaxi162Scf00103g01310, Peaxi162Scf00103g01918, Peaxi162Scf00104g00014, Peaxi162Scf00104g01210, Peaxi162Scf00105g01010, Peaxi162Scf00107g02024, Peaxi162Scf00107g02025, Peaxi162Scf00108g00911, Peaxi162Scf00108g00912, Peaxi162Scf00108g01317, Peaxi162Scf00109g00024, Peaxi162Scf00109g00118, Peaxi162Scf00109g00411, Peaxi162Scf00110g00123, Peaxi162Scf00110g00912, Peaxi162Scf00110g01110, Peaxi162Scf00111g00137, Peaxi162Scf00111g00823, Peaxi162Scf00114g00001, Peaxi162Scf00114g00035, Peaxi162Scf00114g00812, Peaxi162Scf00115g00081,
Peaxi162Scf00115g01224, Peaxi162Scf00116g00082, Peaxi162Scf00117g01519, Peaxi162Scf00118g01314, Peaxi162Scf00119g00073, Peaxi162Scf00120g00213, Peaxi162Scf00120g00721, Peaxi162Scf00121g00081, Peaxi162Scf00122g00098, Peaxi162Scf00122g00723, Peaxi162Scf00122g01720, Peaxi162Scf00122g02013, Peaxi162Scf00123g01014, Peaxi162Scf00126g00126, Peaxi162Scf00126g00141, Peaxi162Scf00126g00237, Peaxi162Scf00126g00418, Peaxi162Scf00126g00420, Peaxi162Scf00126g10123, Peaxi162Scf00127g00006, Peaxi162Scf00127g00111, Peaxi162Scf00128g00033, Peaxi162Scf00128g00034, Peaxi162Scf00128g00124, Peaxi162Scf00128g00134,
Peaxi162Scf00128g00443, Peaxi162Scf00128g00454, Peaxi162Scf00128g00642, Peaxi162Scf00128g00646, Peaxi162Scf00128g00930, Peaxi162Scf00128g01137, Peaxi162Scf00128g01523, Peaxi162Scf00128g01713, Peaxi162Scf00128g01758, Peaxi162Scf00129g01663, Peaxi162Scf00130g00422, Peaxi162Scf00130g00519, Peaxi162Scf00130g00520, Peaxi162Scf00130g00726, Peaxi162Scf00130g00826, Peaxi162Scf00130g00831, Peaxi162Scf00130g00930, Peaxi162Scf00130g01015, Peaxi162Scf00131g00127, Peaxi162Scf00131g01514, Peaxi162Scf00132g00240, Peaxi162Scf00134g00613, Peaxi162Scf00135g00111, Peaxi162Scf00135g00132, Peaxi162Scf00135g00149,
Peaxi162Scf00135g00213, Peaxi162Scf00136g00622, Peaxi162Scf00136g01213, Peaxi162Scf00136g02012, Peaxi162Scf00137g00173, Peaxi162Scf00137g00313, Peaxi162Scf00137t00201, Peaxi162Scf00139g00098, Peaxi162Scf00139g01321, Peaxi162Scf00139g10014, Peaxi162Scf00140g00066, Peaxi162Scf00140g00310, Peaxi162Scf00141g01331, Peaxi162Scf00145g00117, Peaxi162Scf00145g01311, Peaxi162Scf00145t00022, Peaxi162Scf00146g00068, Peaxi162Scf00146g00718, Peaxi162Scf00146g01120, Peaxi162Scf00146g01316, Peaxi162Scf00147g01111, Peaxi162Scf00149g00049, Peaxi162Scf00150g00410, Peaxi162Scf00151g00022, Peaxi162Scf00151g00313,
Peaxi162Scf00151g00610, Peaxi162Scf00151g00820, Peaxi162Scf00152g00242, Peaxi162Scf00152g00643, Peaxi162Scf00152g01220, Peaxi162Scf00152g01342, Peaxi162Scf00153g00217, Peaxi162Scf00154g00026, Peaxi162Scf00154g00133, Peaxi162Scf00156g00619, Peaxi162Scf00157t00021, Peaxi162Scf00158g00165, Peaxi162Scf00159g00034, Peaxi162Scf00160g00114, Peaxi162Scf00160g00719, Peaxi162Scf00160g01617, Peaxi162Scf00161g00018, Peaxi162Scf00163g00009, Peaxi162Scf00164g00117, Peaxi162Scf00164g00414, Peaxi162Scf00165g01015, Peaxi162Scf00165g01320, Peaxi162Scf00166g00035, Peaxi162Scf00166g00107, Peaxi162Scf00166g00428,
Peaxi162Scf00166g00530, Peaxi162Scf00166g00626, Peaxi162Scf00166g00825, Peaxi162Scf00166g00932, Peaxi162Scf00166g01215, Peaxi162Scf00167g01121, Peaxi162Scf00167g01124, Peaxi162Scf00168g01736, Peaxi162Scf00169g00319, Peaxi162Scf00169g01812, Peaxi162Scf00170g00122, Peaxi162Scf00170g00129, Peaxi162Scf00170g00819, Peaxi162Scf00170g01112, Peaxi162Scf00171g00022, Peaxi162Scf00171g00094, Peaxi162Scf00171g00115, Peaxi162Scf00171g00427, Peaxi162Scf00171g00619, Peaxi162Scf00171g00631, Peaxi162Scf00172g00092, Peaxi162Scf00173g00323, Peaxi162Scf00173g00520, Peaxi162Scf00174g00062, Peaxi162Scf00174g00073,
Peaxi162Scf00174g01410, Peaxi162Scf00174g01623, Peaxi162Scf00175g00036, Peaxi162Scf00175g00320, Peaxi162Scf00175g00431, Peaxi162Scf00176g01638, Peaxi162Scf00177g00065, Peaxi162Scf00177g00072, Peaxi162Scf00177g00417, Peaxi162Scf00177g00512, Peaxi162Scf00178g00067, Peaxi162Scf00178g00613, Peaxi162Scf00178g00615, Peaxi162Scf00179g00526, Peaxi162Scf00179g00527, Peaxi162Scf00179g00536, Peaxi162Scf00180g00127, Peaxi162Scf00180g00216, Peaxi162Scf00182g00009, Peaxi162Scf00183g00421, Peaxi162Scf00183g00717, Peaxi162Scf00184g00055, Peaxi162Scf00184g00126, Peaxi162Scf00185g00822, Peaxi162Scf00186g00007,
Peaxi162Scf00188g00134, Peaxi162Scf00188g01019, Peaxi162Scf00189g00020, Peaxi162Scf00189g00129, Peaxi162Scf00189g00521, Peaxi162Scf00189g00920, Peaxi162Scf00191g01212, Peaxi162Scf00192g00114, Peaxi162Scf00192g00613, Peaxi162Scf00192g00719, Peaxi162Scf00192g00721, Peaxi162Scf00192g00836, Peaxi162Scf00192g00922, Peaxi162Scf00192g01018, Peaxi162Scf00192g01212, Peaxi162Scf00192g01612, Peaxi162Scf00194g00519, Peaxi162Scf00194g00630, Peaxi162Scf00194g00728, Peaxi162Scf00194g00934, Peaxi162Scf00194g00937, Peaxi162Scf00195g00010, Peaxi162Scf00195g00099, Peaxi162Scf00197g00046, Peaxi162Scf00198g00136,
Peaxi162Scf00198g00411, Peaxi162Scf00198g01117, Peaxi162Scf00201g00118, Peaxi162Scf00201g10021, Peaxi162Scf00203g00126, Peaxi162Scf00204g00079, Peaxi162Scf00205g00928, Peaxi162Scf00205g01217, Peaxi162Scf00206g00019, Peaxi162Scf00206g00063, Peaxi162Scf00206g01013, Peaxi162Scf00206g01112, Peaxi162Scf00207g00430, Peaxi162Scf00207g00511, Peaxi162Scf00207g00514, Peaxi162Scf00207g00645, Peaxi162Scf00207g00942, Peaxi162Scf00207g01137, Peaxi162Scf00207g01241, Peaxi162Scf00207g01546, Peaxi162Scf00207g01631, Peaxi162Scf00208g00173, Peaxi162Scf00209g00021, Peaxi162Scf00209g00130, Peaxi162Scf00209g00931,
Peaxi162Scf00211g00128, Peaxi162Scf00212g00216, Peaxi162Scf00213g00113, Peaxi162Scf00213g01016, Peaxi162Scf00214g00026, Peaxi162Scf00214g01313, Peaxi162Scf00214t00071, Peaxi162Scf00215g00032, Peaxi162Scf00218g00013, Peaxi162Scf00218g00166, Peaxi162Scf00218g02111, Peaxi162Scf00221g00015, Peaxi162Scf00222g00246, Peaxi162Scf00223g01514, Peaxi162Scf00224g00216, Peaxi162Scf00226g00716, Peaxi162Scf00226t00011, Peaxi162Scf00227g00720, Peaxi162Scf00227g00915, Peaxi162Scf00228g00514, Peaxi162Scf00228g00738, Peaxi162Scf00231g00033, Peaxi162Scf00231g00251, Peaxi162Scf00231g00432, Peaxi162Scf00231g01017,
Peaxi162Scf00231g01116, Peaxi162Scf00232g00041, Peaxi162Scf00232g00419, Peaxi162Scf00232g00910, Peaxi162Scf00232g10023, Peaxi162Scf00235g00064, Peaxi162Scf00235g00317, Peaxi162Scf00235g00321, Peaxi162Scf00235g00418, Peaxi162Scf00237g00002, Peaxi162Scf00237g00005, Peaxi162Scf00237g00149, Peaxi162Scf00237g01814, Peaxi162Scf00238g00131, Peaxi162Scf00238g00149, Peaxi162Scf00240g01429, Peaxi162Scf00243g00151, Peaxi162Scf00244g01418, Peaxi162Scf00245g00117, Peaxi162Scf00245g00810, Peaxi162Scf00246g00023, Peaxi162Scf00246g01115, Peaxi162Scf00247g00005, Peaxi162Scf00247g00049, Peaxi162Scf00248g00011,
Peaxi162Scf00249g00062, Peaxi162Scf00249g00068, Peaxi162Scf00251g01217, Peaxi162Scf00252g00221, Peaxi162Scf00253g00142, Peaxi162Scf00253g01410, Peaxi162Scf00254g00105, Peaxi162Scf00254g00215, Peaxi162Scf00254g00421, Peaxi162Scf00254g00511, Peaxi162Scf00254g00512, Peaxi162Scf00254g00518, Peaxi162Scf00258g00720, Peaxi162Scf00259g00037, Peaxi162Scf00259g00051, Peaxi162Scf00259g00084, Peaxi162Scf00259g00126, Peaxi162Scf00259g00710, Peaxi162Scf00261g00047, Peaxi162Scf00262g00025, Peaxi162Scf00263g00004, Peaxi162Scf00263g00229, Peaxi162Scf00263g00417, Peaxi162Scf00263g01019, Peaxi162Scf00263g01424
